7,8-dihydroneopterin triphosphate biosynthesis in Maridesulfovibrio ferrireducens

Class: Cofactor biosynthesis. Proteins placed by automatic annotation (unreviewed entries).

Sub-pathway: 7,8-dihydroneopterin triphosphate from GTP
Step 1 of 1: GTP cyclohydrolase I (EC 3.5.4.16). Genes: folE2 (SAMN05660337_2683, A0A1G9J884)
  GTP + H2O = 7,8-dihydroneopterin 3'-triphosphate + formate + H(+) [RHEA:17473]
